Organism: Arabidopsis thaliana
Source: MapMan bin assignment (PLAZA 5.0)

Genes assigned to this bin (1):
- APG2 (Sec-independent periplasmic protein translocase)

MapMan bin: Protein translocation > chloroplast > thylakoid membrane Tat translocation system > component cpTatC
Identifier: 23.1.6.1
Parent bin: Protein translocation > chloroplast > thylakoid membrane Tat translocation system
